Glycerophospholipid metabolism in Bacillus methanolicus MGA3

Class: Membrane lipid metabolism. Proteins placed by automatic annotation (unreviewed entries).

Member: glycerol-3-phosphate dehydrogenase [NAD(P)(+)] (EC 1.1.1.94); glycerol-3-phosphate dehydrogenase (NAD(+)) (EC 1.1.1.8). Genes: gpsA (BMMGA3_10805, I3E9Z1)
  sn-glycerol 3-phosphate + NAD(+) = dihydroxyacetone phosphate + NADH + H(+) [RHEA:11092]
  sn-glycerol 3-phosphate + NADP(+) = dihydroxyacetone phosphate + NADPH + H(+) [RHEA:11096]
Member: heptaprenylglyceryl phosphate synthase (EC 2.5.1.n9). Genes: pcrB (BMMGA3_01720, I3E3P1)
  sn-glycerol 1-phosphate + all-trans-heptaprenyl diphosphate = 3-heptaprenyl-sn-glycero-1-phosphate + diphosphate [RHEA:33495]
